A KEGG organism pathway
Organism: Encephalitozoon hellem (Eukaryotes > Fungi > Fungi incertae sedis > Microsporidia)
Derived from the reference map by orthology, which does not show that the pathway is active here.

Interactions and regulation (reference wiring, genes placed by orthology)
  Key: -> activation, -| inhibition, => induced expression, =| repressed expression, --- binding, -+- dissociation, ..> indirect effect, -/- lost interaction, ... state change.
  the complex of EHEL_111280 [FIP1L1] + EHEL_100910 [CPSF3] + EHEL_050430 [CPSF2] + EHEL_110480 [CPSF1] + EHEL_010290 [CPSF4]/EHEL_101530 [CPSF4] --- the complex of EHEL_021330 [PFS2] + EHEL_041550 [WDR82] + EHEL_090320 [MPE1] + EHEL_110540 [PPP1C] + EHEL_060780 [SSU72]
  EHEL_060720 [SYMPK] --- EHEL_080300 [CSTF2]
  EHEL_061420 [ERF3] --- EHEL_101120 [PABPC]

Genes
  EHEL_030660: RNA-binding protein [K12883]
  EHEL_021460: putative DEAD-box helicase [K18655; EC 5.6.2.7]
  EHEL_100390: mRNA capping enzyme [K00565; EC 2.1.1.56]
  EHEL_010400: putative RNA-binding protein [K14396]
  EHEL_020650: poly(A) polymerase [K14376; EC 2.7.7.19]
  EHEL_051230: pre-mRNA cleavage GTPase subunit [K14399; EC 2.7.1.78]
  EHEL_110480: pre-mRNA cleavage and polyadenylation specificity factor [K14401]
  EHEL_050430: beta-CASP domain-containing protein [K14402]
  EHEL_100910: putative RNA-processing beta-lactamase-fold exonuclease [K14403; EC 3.1.27.-]
  EHEL_010290: cleavage and polyadenylation specificity factor subunit Clipper [K14404]
  EHEL_101530: putative zinc finger protein [K14404]
  EHEL_111280: polyadenylation factor I complex subunit FIP1-like protein [K14405]
  EHEL_090320: DWNN ubiquitin-like domain-containing protein [K15541]
  EHEL_021330: hypothetical protein [K15542]
  EHEL_041550: hypothetical protein [K14962]
  EHEL_110540: PP1 serine/threonine phosphatase [K06269; EC 3.1.3.16]
  EHEL_060780: Ssu72-like RNA polymerase II-interacting protein [K15544; EC 3.1.3.16]
  EHEL_080300: RNA binding protein [K14407]
  EHEL_060720: symplekin domain-containing protein [K06100]
  EHEL_101120: polyadenylate-binding protein [K13126]
  EHEL_050400: eukaryotic peptide chain release factor subunit 1 [K03265]
  EHEL_061420: translation elongation factor EF-1 alpha [K03267]
  EHEL_040600: PP2A-like phosphoprotein phosphatase [K04382; EC 3.1.3.16]
  EHEL_091170: hypothetical protein [K03456]
  EHEL_050890: serine/threonine protein phosphatase 2A-like protein [K04354]
  EHEL_040140: protein phosphatase 2A [K11584]
  EHEL_031300: PelA-like RNA-binding protein [K06965]

Name of this pathway: mRNA surveillance pathway - Encephalitozoon hellem
KEGG pathway ehe03015
Class: Genetic Information Processing > Translation

The mRNA surveillance pathway is a quality control mechanism that detects and degrades abnormal mRNAs. These pathways include nonsense-mediated mRNA decay (NMD), nonstop mRNA decay (NSD), and no-go decay (NGD). NMD is a mechanism that eliminates mRNAs containing premature translation-termination codons (PTCs). In vertebrates, PTCs trigger efficient NMD when located upstream of an exon junction complex (EJC). Upf3, together with Upf1 and Upf2, may signal the presence of the PTC to the 5'end of the transcript, resulting in decapping and rapid exonucleolytic digestion of the mRNA. In the NSD pathway, which targets mRNAs lacking termination codons, the ribosome is believed to translate through the 3' untranslated region and stall at the end of the poly(A) tail. NSD involves an eRF3-like protein, Ski7p, which is hypothesized to bind the empty A site of the ribosome and recruit the exosome to degrade the mRNA from the 3' end. NGD targets mRNAs with stalls in translation elongation for endonucleolytic cleavage in a process involving the Dom34 and Hbs1 proteins.

Related pathways
  Nucleocytoplasmic transport; RNA degradation; Spliceosome
